One subsystem of EMBL GEMs Halomonas subglaciescola ACAM 12, a genome-scale metabolic model of Halomonas subglaciescola ACAM 12: 29 reactions and 60 genes.
The model file names no subsystems; reactions are grouped by the subsystem or pathway that their identifiers have in BiGG, VMH, KEGG or MetaCyc, so a group may be only a fragment of its pathway.

reaction | equation | compartment | EC | gene rule | PMID
ATP synthase (four protons for one ATP) (periplasm) | ADP [cytosol] + Phosphate [cytosol] + 4 H+ [periplasm] -> ATP [cytosol] + 3 H+ [cytosol] + H2O [cytosol] | several | 3.6.3.14 | WP_079553229.1 and WP_079553231.1 and WP_079553233.1 and WP_079553235.1 and WP_079553237.1 and WP_079553239.1 and WP_079553241.1 and WP_079553243.1 | -
Cytochrome c oxidase, synechocystis (2 protons) | 4 H+ [cytosol] + 0.5 O2 [periplasm] + 2 Ferrocytochrome c6 [periplasm] -> 2 H+ [periplasm] + H2O [periplasm] + 2 Ferricytochrome c6 [periplasm] | several | - | - | -
Cytochrome oxidase bd (ubiquinol-8: 2 protons) (periplasm) | 2 H+ [cytosol] + 0.5 O2 [cytosol] + Ubiquinol-8 [cytosol] -> H2O [cytosol] + Ubiquinone-8 [cytosol] + 2 H+ [periplasm] | several | - | WP_079553566.1 and WP_079553568.1 | -
Cytochrome oxidase bo3 (ubiquinol-8: 2.5 protons) | 2.5 H+ [cytosol] + 0.5 O2 [cytosol] + Ubiquinol-8 [cytosol] -> H2O [cytosol] + Ubiquinone-8 [cytosol] + 2.5 H+ [extracellular space] | several | - | WP_079551502.1 and WP_079551504.1 and WP_079551506.1 and WP_079554893.1 | -
Cytochrome oxidase bo3 (ubiquinol-8: 4 protons) (periplasm) | 4 H+ [cytosol] + 0.5 O2 [cytosol] + Ubiquinol-8 [cytosol] -> H2O [cytosol] + Ubiquinone-8 [cytosol] + 4 H+ [periplasm] | several | - | WP_079551502.1 and WP_079551504.1 and WP_079551506.1 and WP_079554893.1 | -
L-Lactate dehydrogenase (ubiquinone) | L-Lactate + Ubiquinone-8 -> Pyruvate + Ubiquinol-8 | cytosol | 1.1.2.3 | WP_079553698.1 and WP_079553700.1 and WP_079553702.1 | -
Pyruvate oxidase | H2O + Pyruvate + Ubiquinone-8 -> Acetate + CO2 + Ubiquinol-8 | cytosol | - | WP_079551367.1 or WP_079551986.1 | -
NADH dehydrogenase (ubiquinone-8 & 3 protons) (periplasm) | 4 H+ [cytosol] + Nicotinamide adenine dinucleotide - reduced [cytosol] + Ubiquinone-8 [cytosol] -> Nicotinamide adenine dinucleotide [cytosol] + Ubiquinol-8 [cytosol] + 3 H+ [periplasm] | several | 1.6.5.3 | WP_079554641.1 and WP_079554643.1 and WP_079554645.1 and WP_079554647.1 and WP_079554649.1 and WP_079554651.1 and WP_079554653.1 and WP_079554655.1 and WP_079554657.1 and WP_079554659.1 and WP_079554661.1 and WP_079555112.1 and WP_079555114.1 | -
NADH dehydrogenase (ubiquinone-8 ) | H+ + Nicotinamide adenine dinucleotide - reduced + Ubiquinone-8 -> Nicotinamide adenine dinucleotide + Ubiquinol-8 | cytosol | - | WP_079554637.1 | -
NADPH Quinone Reductase (Ubiquinone-8) | H+ + Nicotinamide adenine dinucleotide phosphate - reduced + Ubiquinone-8 -> Nicotinamide adenine dinucleotide phosphate + Ubiquinol-8 | cytosol | - | WP_079552925.1 or WP_079553522.1 | -
NAD transhydrogenase | Nicotinamide adenine dinucleotide + Nicotinamide adenine dinucleotide phosphate - reduced -> Nicotinamide adenine dinucleotide - reduced + Nicotinamide adenine dinucleotide phosphate | cytosol | 1.6.1.3 | WP_079554666.1 and WP_079554668.1 | -
Nitrate reductase (Ubiquinol-8) | 2 H+ [cytosol] + Nitrate [cytosol] + Ubiquinol-8 [cytosol] -> H2O [cytosol] + Nitrite [cytosol] + Ubiquinone-8 [cytosol] + 2 H+ [extracellular space] | several | - | WP_079550473.1 and WP_079550475.1 and WP_079550477.1 and WP_079550479.1 | -
Nitrate reductase (Ubiquinol-8) (periplasm) | 2 H+ [cytosol] + Nitrate [cytosol] + Ubiquinol-8 [cytosol] -> H2O [cytosol] + Nitrite [cytosol] + Ubiquinone-8 [cytosol] + 2 H+ [periplasm] | several | - | WP_079550473.1 and WP_079550475.1 and WP_079550477.1 and WP_079550479.1 | -
QRr | H+ + Nicotinamide adenine dinucleotide phosphate - reduced + Ubiquinone -> Nicotinamide adenine dinucleotide phosphate + Ubiquinol | cytosol | - | WP_079552491.1 | -
Succinate dehydrogenase (irreversible) | Ubiquinone-8 + Succinate -> Fumarate + Ubiquinol-8 | cytosol | - | WP_079554390.1 and WP_079554392.1 and WP_079554394.1 and WP_079554396.1 | -
NAD(P) transhydrogenase | Nicotinamide adenine dinucleotide - reduced [cytosol] + Nicotinamide adenine dinucleotide phosphate [cytosol] + 2 H+ [extracellular space] -> 2 H+ [cytosol] + Nicotinamide adenine dinucleotide [cytosol] + Nicotinamide adenine dinucleotide phosphate - reduced [cytosol] | several | 1.6.1.1 | WP_079554666.1 and WP_079554668.1 | -
NAD(P) transhydrogenase (periplasm) | Nicotinamide adenine dinucleotide - reduced [cytosol] + Nicotinamide adenine dinucleotide phosphate [cytosol] + 2 H+ [periplasm] -> 2 H+ [cytosol] + Nicotinamide adenine dinucleotide [cytosol] + Nicotinamide adenine dinucleotide phosphate - reduced [cytosol] | several | 1.6.1.1 | WP_079554666.1 and WP_079554668.1 | -
Thioredoxin reductase (NADPH) | H+ + Nicotinamide adenine dinucleotide phosphate - reduced + Oxidized thioredoxin -> Nicotinamide adenine dinucleotide phosphate + Reduced thioredoxin | cytosol | 1.8.1.9 | WP_079552482.1 or WP_079552597.1 or WP_079552797.1 or WP_079554376.1 or WP_079554577.1 or (WP_079552597.1 and WP_079552797.1) or (WP_079552597.1 and WP_079554678.1) | -
CYO1b | 0.5 O2 + 2 Ferrocytochrome c C42H53FeN8O6S2 -> H2O + 2 Ferricytochrome c | cytosol | - | WP_079553956.1 and WP_079553957.1 and WP_079553959.1 and WP_079553961.1 | -
CYO1 KT | 2 H+ [cytosol] + Ubiquinol-8 [cytosol] + 2 Ferricytochrome c [cytosol] -> Ubiquinone-8 [cytosol] + 2 H+ [periplasm] + 2 Ferrocytochrome c C42H53FeN8O6S2 [cytosol] | several | - | WP_079551207.1 and WP_079551209.1 and WP_079551211.1 | -
Dimethyl sulfoxide reductase (Menaquinol 8) (periplasm) | Menaquinol 8 [cytosol] + Dimethyl sulfoxide [periplasm] -> Menaquinone 8 [cytosol] + Dimethyl sulfide [periplasm] + H2O [periplasm] | several | - | - | -
L-Lactate dehydrogenase (menaquinone) | L-Lactate + Menaquinone 8 -> Menaquinol 8 + Pyruvate | cytosol | 1.1.2.3 | WP_079553698.1 and WP_079553700.1 and WP_079553702.1 | -
Nitrate reductase (Menaquinol-8) | 2 H+ [cytosol] + Menaquinol 8 [cytosol] + Nitrate [cytosol] -> H2O [cytosol] + Menaquinone 8 [cytosol] + Nitrite [cytosol] + 2 H+ [extracellular space] | several | - | WP_079550473.1 and WP_079550475.1 and WP_079550477.1 and WP_079550479.1 | -
NADH dehydrogenase (menaquinone-8 & 0 protons) | H+ + Menaquinone 8 + Nicotinamide adenine dinucleotide - reduced -> Menaquinol 8 + Nicotinamide adenine dinucleotide | cytosol | - | WP_079550790.1 or WP_079554637.1 | -
Nitrate reductase (Menaquinol-8) (periplasm) | 2 H+ [cytosol] + Menaquinol 8 [cytosol] + Nitrate [cytosol] -> H2O [cytosol] + Menaquinone 8 [cytosol] + Nitrite [cytosol] + 2 H+ [periplasm] | several | - | WP_079550473.1 and WP_079550475.1 and WP_079550477.1 and WP_079550479.1 | -
NADPH Quinone Reductase (Menaquinone-8) | H+ + Menaquinone 8 + Nicotinamide adenine dinucleotide phosphate - reduced -> Menaquinol 8 + Nicotinamide adenine dinucleotide phosphate | cytosol | - | WP_079550790.1 | -
NADH dehydrogenase (demethylmenaquinone-8 & 0 protons) | 2-Demethylmenaquinone 8 + H+ + Nicotinamide adenine dinucleotide - reduced -> 2-Demethylmenaquinol 8 + Nicotinamide adenine dinucleotide | cytosol | - | WP_079554637.1 | -
Tetrathionate Dehydrogenase Demethylmenaquinol 8 periplasm | 2-Demethylmenaquinol 8 [cytosol] + Tetrathionate [periplasm] -> 2-Demethylmenaquinone 8 [cytosol] + 2 H+ [periplasm] + 2 Thiosulfate [periplasm] | several | - | - | -
Trimethylamine N-oxide reductase (demethylmenaquinol 8) (periplasm) | 2-Demethylmenaquinol 8 [cytosol] + H+ [periplasm] + Trimethylamine N-oxide [periplasm] -> 2-Demethylmenaquinone 8 [cytosol] + H2O [periplasm] + Trimethylamine [periplasm] | several | - | - | -

Subsystem: Oxidative Phosphorylation